Pathway: ABC transporters - Sebaldella termitidis
KEGG pathway str02010
Organism: Sebaldella termitidis (Prokaryotes > Bacteria > Fusobacteriota > Sebaldella)
Genes are placed on KEGG's reference pathway by orthology. The organism may not use every step.
Class: Environmental Information Processing > Membrane transport

## Interactions and regulation (reference wiring, genes placed by orthology)
- Orthophosphate is linked to the complex of Sterm_0291 [pstB] + Sterm_4078 [pstA] + Sterm_4079 [pstC] + Sterm_4080 [pstS] (relation type not given).
- Tungstate is linked to the complex of Sterm_1682 [tupC] + Sterm_1681 [tupB] + Sterm_1680 [tupA] (relation type not given).
- L-Glutamine is linked to the complex of Sterm_1871 [glnQ] + Sterm_1870 [glnP] + Sterm_1869 [glnH] (relation type not given).
- Lipopolysaccharide is linked to Sterm_2410 [wzm] (relation type not given).
- Teichoic acid is linked to Sterm_2409 [tagH] (relation type not given).
- Alkanesulfonate is linked to the complex of Sterm_0482 [ssuB] + Sterm_0483 [ssuC] + Sterm_0481 [ssuA] (relation type not given).
- Spermidine/Putrescine is linked to the complex of Sterm_1117 [potA] + Sterm_1118 [potB] + Sterm_1119 [potC] + Sterm_2702 [potD] (relation type not given).
- Molybdate is linked to the complex of Sterm_1159 [modB]/Sterm_3265 [modB] + Sterm_1160 [modA]/Sterm_3266 [modA] (relation type not given).
- Lipoprotein is linked to the complex of Sterm_1564 [lolD] + Sterm_1563 [lolC_E_F] (relation type not given).
- L-Arginine/L-Lysine/L-Histidine is linked to the complex of Sterm_2452 [artP] + Sterm_2454 [artQ] + Sterm_2453 [artR] (relation type not given).
- Lipopolysaccharide is linked to the complex of Sterm_2741 [lptB] + Sterm_2733 [lptG] + Sterm_2734 [lptF] (relation type not given).
- Betaine/Choline/L-Proline is linked to the complex of Sterm_1516 [opuA]/Sterm_3031 [opuA] + Sterm_1515 [opuC]/Sterm_3032 [opuC] (relation type not given).
- L-Lysine is linked to the complex of Sterm_2303 [lysY] + Sterm_2304 [lysX2] + Sterm_2305 [lysX1] (relation type not given).
- L-Valine/L-Leucine/L-Isoleucine is linked to the complex of Sterm_2432 [livF] + Sterm_2431 [livG] + Sterm_2430 [livM] + Sterm_2429 [livH] + Sterm_2428 [livK] (relation type not given).
- D-Methionine is linked to the complex of Sterm_0534 [metN]/Sterm_2123 [metN]/Sterm_3531 [metN] + Sterm_0535 [metI]/Sterm_2124 [metI]/Sterm_3532 [metI] + Sterm_0536 [metQ] group (Sterm_0536 [metQ], Sterm_2125 [metQ], Sterm_2126 [metQ], Sterm_3279 [metQ], Sterm_3533 [metQ]) (relation type not given).
- Pectate/D-Galacturonate is linked to the complex of Sterm_0699 [togN]/Sterm_4048 [togN] + Sterm_0698 [togM]/Sterm_4049 [togM] + Sterm_0697 [togB] group (Sterm_0697 [togB], Sterm_3784 [togB], Sterm_4040 [togB], Sterm_4050 [togB], Sterm_4051 [togB]) (relation type not given).
- Digalacturonate is linked to the complex of Sterm_4035 [aguG] + Sterm_4036 [aguF] + Sterm_4038 [aguE] (relation type not given).
- Oligopeptide is linked to the complex of Sterm_3853 [oppF] + Sterm_3854 [oppD] + Sterm_3855 [oppC] + Sterm_3856 [oppB] + Sterm_1815 [oppA] group (Sterm_1815 [oppA], Sterm_3842 [oppA], Sterm_3843 [oppA], Sterm_3850 [oppA], Sterm_3852 [oppA]) (relation type not given).
- Adenosine/Inosine/Uridine is linked to the complex of Sterm_0748 [bmpA] group (Sterm_0748 [bmpA], Sterm_1773 [bmpA], Sterm_1775 [bmpA], Sterm_1782 [bmpA], Sterm_3016 [bmpA], Sterm_3630 [bmpA]) + Sterm_0751 [nupC] group (Sterm_0751 [nupC], Sterm_1149 [nupC], Sterm_1788 [nupC], Sterm_3627 [nupC]) + Sterm_0749 [nupA] group (Sterm_0749 [nupA], Sterm_1147 [nupA], Sterm_1786 [nupA], Sterm_3629 [nupA]) + Sterm_0750 [nupB] group (Sterm_0750 [nupB], Sterm_1148 [nupB], Sterm_1787 [nupB], Sterm_3628 [nupB]) (relation type not given).
- Zinc cation is linked to the complex of Sterm_3806 [znuC] + Sterm_3807 [znuB] + Sterm_3805 [znuA] (relation type not given).
- Zinc cation/Manganese/Fe2+ is linked to the complex of Sterm_3283 [troB] + Sterm_3285 [troD] + Sterm_3284 [troC] + Sterm_3282 [troA] (relation type not given).
- Methyl beta-D-galactoside is linked to the complex of Sterm_1703 [mglA] + Sterm_1704 [mglC] + Sterm_1702 [mglB] (relation type not given).
- D-Xylose is linked to the complex of Sterm_3041 [xylG] + Sterm_3040 [xylH] + Sterm_3042 [xylF] (relation type not given).
- AI-2/D-Ribose/D-Xylose is linked to the complex of Sterm_0274 [rbsA] group (Sterm_0274 [rbsA], Sterm_1487 [rbsA], Sterm_3450 [rbsA], Sterm_3540 [rbsA]) + Sterm_0275 [rbsC] group (Sterm_0275 [rbsC], Sterm_1488 [rbsC], Sterm_3449 [rbsC], Sterm_3539 [rbsC]) + Sterm_0273 [rbsB] group (Sterm_0273 [rbsB], Sterm_1486 [rbsB], Sterm_3448 [rbsB], Sterm_3541 [rbsB]) (relation type not given).
- Cobalt ion is linked to the complex of Sterm_1005 [cbiQ] + Sterm_1003 [cbiM] + Sterm_1006 [cbiO] + Sterm_1004 [cbiN] (relation type not given).
- Nickel is linked to the complex of Sterm_1005 [cbiQ] + Sterm_1003 [cbiM] + Sterm_1006 [cbiO] (relation type not given).
- Biotin is linked to Sterm_3745 [bioY] (relation type not given).
- D-Allose is linked to the complex of Sterm_3048 [alsA] + Sterm_3047 [alsC] + Sterm_3044 [alsB] (relation type not given).
- Biotin is linked to Sterm_3745 [bioY] (relation type not given).
- myo-Inositol is linked to the complex of Sterm_4010 [inositol transport system ATP-binding protein] + Sterm_4009 [inositol transport system permease protein] + Sterm_4011 [inositol transport system substrate-binding protein] (relation type not given).

## Genes
- Sterm_1680: putative signal peptide protein [K05772]
- Sterm_1681: binding-protein-dependent transport systems inner membrane component [K05773]
- Sterm_1682: ABC transporter related protein [K06857; EC 7.3.2.6]
- Sterm_0481: NMT1/THI5 like domain protein [K15553]
- Sterm_0483: binding-protein-dependent transport systems inner membrane component [K15554]
- Sterm_0482: ABC transporter related protein [K15555; EC 7.6.2.14]
- Sterm_1160: molybdenum ABC transporter, periplasmic molybdate-binding protein [K02020]
- Sterm_3266: molybdenum ABC transporter, periplasmic molybdate-binding protein [K02020]
- Sterm_1159: molybdate ABC transporter, inner membrane subunit [K02018]
- Sterm_3265: binding-protein-dependent transport systems inner membrane component [K02018]
- Sterm_2702: extracellular solute-binding protein family 1 [K11069]
- Sterm_1119: binding-protein-dependent transport systems inner membrane component [K11070]
- Sterm_1118: binding-protein-dependent transport systems inner membrane component [K11071]
- Sterm_1117: spermidine/putrescine ABC transporter ATPase subunit [K11072; EC 7.6.2.11]
- Sterm_1515: Substrate-binding region of ABC-type glycine betaine transport system [K05845]
- Sterm_3032: Substrate-binding region of ABC-type glycine betaine transport system [K05845]
- Sterm_1516: glycine betaine/L-proline ABC transporter, ATPase subunit [K05847; EC 7.6.2.9]
- Sterm_3031: ABC transporter related protein [K05847; EC 7.6.2.9]
- Sterm_0697: extracellular solute-binding protein family 1 [K10192]
- Sterm_3784: extracellular solute-binding protein family 1 [K10192]
- Sterm_4040: extracellular solute-binding protein family 1 [K10192]
- Sterm_4050: extracellular solute-binding protein family 1 [K10192]
- Sterm_4051: extracellular solute-binding protein family 1 [K10192]
- Sterm_0698: binding-protein-dependent transport systems inner membrane component [K10193]
- Sterm_4049: binding-protein-dependent transport systems inner membrane component [K10193]
- Sterm_0699: binding-protein-dependent transport systems inner membrane component [K10194]
- Sterm_4048: binding-protein-dependent transport systems inner membrane component [K10194]
- Sterm_4038: extracellular solute-binding protein family 1 [K17241]
- Sterm_4036: binding-protein-dependent transport systems inner membrane component [K17242]
- Sterm_4035: binding-protein-dependent transport systems inner membrane component [K17243]
- Sterm_0748: basic membrane lipoprotein [K07335]
- Sterm_1773: basic membrane lipoprotein [K07335]
- Sterm_1775: basic membrane lipoprotein [K07335]
- Sterm_1782: basic membrane lipoprotein [K07335]
- Sterm_3016: basic membrane lipoprotein [K07335]
- Sterm_3630: basic membrane lipoprotein [K07335]
- Sterm_0750: inner-membrane translocator [K23535]
- Sterm_1148: inner-membrane translocator [K23535]
- Sterm_1787: inner-membrane translocator [K23535]
- Sterm_3628: inner-membrane translocator [K23535]
- Sterm_0751: inner-membrane translocator [K23536]
- Sterm_1149: inner-membrane translocator [K23536]
- Sterm_1788: inner-membrane translocator [K23536]
- Sterm_3627: inner-membrane translocator [K23536]
- Sterm_0749: ABC transporter related protein [K23537]
- Sterm_1147: ABC transporter related protein [K23537]
- Sterm_1786: ABC transporter related protein [K23537]
- Sterm_3629: ABC transporter related protein [K23537]
- Sterm_0273: RbsB protein [K10439]
- Sterm_1486: periplasmic binding protein/LacI transcriptional regulator [K10439]
- Sterm_3448: periplasmic binding protein/LacI transcriptional regulator [K10439]
- Sterm_3541: periplasmic binding protein/LacI transcriptional regulator [K10439]
- Sterm_0275: inner-membrane translocator [K10440]
- Sterm_1488: inner-membrane translocator [K10440]
- Sterm_3449: inner-membrane translocator [K10440]
- Sterm_3539: inner-membrane translocator [K10440]
- Sterm_0274: ABC transporter related protein [K10441; EC 7.5.2.7]
- Sterm_1487: ABC transporter related protein [K10441; EC 7.5.2.7]
- Sterm_3450: ABC transporter related protein [K10441; EC 7.5.2.7]
- Sterm_3540: ABC transporter related protein [K10441; EC 7.5.2.7]
- Sterm_1702: galactose-binding protein [K10540]
- Sterm_1704: inner-membrane translocator [K10541]
- Sterm_1703: ABC transporter related protein [K10542; EC 7.5.2.11]
- Sterm_3042: D-xylose ABC transporter, periplasmic substrate-binding protein [K10543]
- Sterm_3040: inner-membrane translocator [K10544]
- Sterm_3041: ABC transporter related protein [K10545; EC 7.5.2.10]
- Sterm_3044: periplasmic binding protein/LacI transcriptional regulator [K10549]
- Sterm_3047: inner-membrane translocator [K10550]
- Sterm_3048: ABC transporter related protein [K10551; EC 7.5.2.8]
- Sterm_4011: periplasmic binding protein/LacI transcriptional regulator [K17213]
- Sterm_4009: inner-membrane translocator [K17214]
- Sterm_4010: ABC transporter related protein [K17215]
- Sterm_4080: phosphate binding protein [K02040]
- Sterm_4079: phosphate ABC transporter, inner membrane subunit PstC [K02037]
- Sterm_4078: phosphate ABC transporter, inner membrane subunit PstA [K02038]
- Sterm_0291: phosphate ABC transporter, ATPase subunit [K02036; EC 7.3.2.1]
- Sterm_1869: extracellular solute-binding protein family 3 [K10036]
- Sterm_1870: polar amino acid ABC transporter, inner membrane subunit [K10037]
- Sterm_1871: ABC transporter related protein [K10038; EC 7.4.2.1]
- Sterm_2452: extracellular solute-binding protein family 3 [K23059]
- Sterm_2454: polar amino acid ABC transporter, inner membrane subunit [K17077]
- Sterm_2453: ABC transporter related protein [K23060; EC 7.4.2.1]
- Sterm_2305: extracellular solute-binding protein family 3 [K17073]
- Sterm_2304: polar amino acid ABC transporter, inner membrane subunit [K17074]
- Sterm_2303: ABC transporter related protein [K17076]
- Sterm_2428: Extracellular ligand-binding receptor [K01999]
- Sterm_2429: inner-membrane translocator [K01997]
- Sterm_2430: inner-membrane translocator [K01998]
- Sterm_2431: ABC transporter related protein [K01995]
- Sterm_2432: ABC transporter related protein [K01996]
- Sterm_0536: NLPA lipoprotein [K02073]
- Sterm_2125: NLPA lipoprotein [K02073]
- Sterm_2126: NLPA lipoprotein [K02073]
- Sterm_3279: NLPA lipoprotein [K02073]
- Sterm_3533: NLPA lipoprotein [K02073]
- Sterm_0535: binding-protein-dependent transport systems inner membrane component [K02072]
- Sterm_2124: binding-protein-dependent transport systems inner membrane component [K02072]
- Sterm_3532: binding-protein-dependent transport systems inner membrane component [K02072]
- Sterm_0534: ABC transporter related protein [K02071]
- Sterm_2123: ABC transporter related protein [K02071]
- Sterm_3531: ABC transporter related protein [K02071]
- Sterm_1815: extracellular solute-binding protein family 5 [K15580]
- Sterm_3842: extracellular solute-binding protein family 5 [K15580]
- Sterm_3843: extracellular solute-binding protein family 5 [K15580]
- Sterm_3850: extracellular solute-binding protein family 5 [K15580]
- Sterm_3852: extracellular solute-binding protein family 5 [K15580]
- Sterm_3856: binding-protein-dependent transport systems inner membrane component [K15581]
- Sterm_3855: binding-protein-dependent transport systems inner membrane component [K15582]
- Sterm_3854: oligopeptide/dipeptide ABC transporter, ATPase subunit [K15583]
- Sterm_3853: ABC transporter related protein [K10823]
- Sterm_3805: periplasmic solute binding protein [K09815]
- Sterm_3807: ABC-3 protein [K09816]
- Sterm_3806: ABC transporter related protein [K09817; EC 7.2.2.20]
- Sterm_3282: periplasmic solute binding protein [K11707]
- Sterm_3284: ABC-3 protein [K11708]
- Sterm_3285: ABC-3 protein [K11709]
- Sterm_3283: ABC transporter related protein [K11710; EC 7.2.2.5]
- Sterm_1004: Cobalt transport protein CbiN [K02009]
- Sterm_1003: cobalamin biosynthesis protein CbiM [K02007]
- Sterm_1005: cobalt transport protein [K02008]
- Sterm_1006: cobalt ABC transporter, ATPase subunit [K02006]
- Sterm_3745: BioY protein [K03523]
- Sterm_2410: ABC-2 type transporter [K09690]
- Sterm_2409: ABC transporter related protein [K09693; EC 7.5.2.4]
- Sterm_1563: protein of unknown function DUF214 [K09808]
- Sterm_1564: ABC transporter related protein [K09810; EC 7.6.2.-]
- Sterm_2734: permease YjgP/YjgQ family protein [K07091]
- Sterm_2733: permease YjgP/YjgQ family protein [K11720]
- Sterm_2741: ABC transporter related protein [K06861; EC 7.5.2.5]
- Sterm_2709: protein of unknown function DUF214 [K09811]
- Sterm_2710: ABC transporter related protein [K09812]
- Sterm_3268: ABC transporter related protein [K14698; EC 7.-.-.-]
- Sterm_3267: ABC transporter related protein [K14699; EC 7.-.-.-]
- Sterm_2810: ABC transporter related protein [K18889]
- Sterm_2809: ABC transporter related protein [K18890]
- Sterm_1884: ABC transporter related protein [K18887]
- Sterm_3128: ABC transporter related protein [K18887]
- Sterm_1885: ABC transporter related protein [K18888]
- Sterm_3129: ABC transporter related protein [K18888]
- Sterm_3162: ABC transporter related protein [K19350]
